# Cellular respiration > oxidative phosphorylation > cytochrome c oxidase complex > core components > component COX6a

Organism: Oryza brachyantha
Source: MapMan bin assignment (PLAZA 5.0)

Genes assigned to this bin (1):
- OB03G42700

Identifier: 2.4.5.1.6
Parent bin: Cellular respiration > oxidative phosphorylation > cytochrome c oxidase complex > core components
